A KEGG organism pathway
Organism: Peribacillus sedimenti (Prokaryotes > Bacteria > Bacilli > Peribacillus)
Genes are placed on KEGG's reference pathway by orthology. The organism may not use every step.
Only part of this genome's gene assignments is listed here.

[Genes]
* secA (V1500_22555): preprotein translocase subunit SecA [K03070; EC 7.4.2.8]
* secA2 (V1500_22995): preprotein translocase subunit SecA [K03070; EC 7.4.2.8]
* secE (V1500_00625): preprotein translocase subunit SecE [K03073]
* secG (V1500_22045): preprotein translocase subunit SecG [K03075]
* secY (V1500_00800): preprotein translocase subunit SecY [K03076]
* ffh (V1500_09910): signal recognition particle subunit SRP54 [K03106; EC 3.6.5.4]
* ftsY (V1500_09900): fused signal recognition particle receptor [K03110]
* tatC (V1500_17575): sec-independent protein translocase protein TatC [K03118]
* yajC (V1500_19680): preprotein translocase subunit YajC [K03210]
* yidC (V1500_08645): YidC/Oxa1 family membrane protein insertase [K03217]
* spoIIIJ (V1500_24850): YidC/Oxa1 family membrane protein insertase [K03217]
* secDF (V1500_19655): SecD/SecF fusion protein [K12257]

The pathway described above: Bacterial secretion system - Peribacillus sedimenti
KEGG pathway pesi03070
Class: Environmental Information Processing > Membrane transport
